A KEGG organism pathway
Organism: Ottowia oryzae (Prokaryotes > Bacteria > Betaproteobacteria > Ottowia)
Genes are placed on KEGG's reference pathway by orthology. The organism may not use every step.

Reaction sequence 1 (genes listed for only part of it):
(1) Tetrahydrofolate <=> 5,10-Methylenetetrahydrofolate. 5,10-Methylenetetrahydrofolate + Glycine + H2O <=> Tetrahydrofolate + L-Serine (R00945, EC 2.1.2.1). Catalysed by glycine hydroxymethyltransferase: glyA (C6570_10760).
(2) 5,10-Methylenetetrahydrofolate <=> 5,10-Methenyltetrahydrofolate. 5,10-Methylenetetrahydrofolate + NADP+ <=> 5,10-Methenyltetrahydrofolate + NADPH (R01220, EC 1.5.1.5). Catalysed by methylenetetrahydrofolate dehydrogenase (NADP+) / methenyltetrahydrofolate cyclohydrolase: C6570_11175.
(3) 5,10-Methenyltetrahydrofolate <=> 10-Formyltetrahydrofolate. 5,10-Methenyltetrahydrofolate + H2O <=> 10-Formyltetrahydrofolate + H+ (R01655, EC 3.5.4.9). Catalysed by methylenetetrahydrofolate dehydrogenase (NADP+) / methenyltetrahydrofolate cyclohydrolase: C6570_11175.
(4) 10-Formyltetrahydrofolate <=> Tetrahydrofolate. Reaction R00943. No gene is listed for this step.

Reaction sequence 2 (genes listed for only part of it):
(1) L-Methionine => S-Adenosyl-L-methionine. Orthophosphate + Diphosphate + S-Adenosyl-L-methionine <=> ATP + L-Methionine + H2O (R00177, EC 2.5.1.6). Catalysed by S-adenosylmethionine synthetase: C6570_17010.
(2) S-Adenosyl-L-methionine => S-Adenosyl-L-homocysteine. S-Adenosyl-L-methionine + DNA cytosine <=> S-Adenosyl-L-homocysteine + 5-Methylcytosine in DNA (R04858, EC 2.1.1.37). Catalysed by DNA (cytosine-5)-methyltransferase 1: C6570_10545.
(3) S-Adenosyl-L-homocysteine => L-Homocysteine. S-Adenosyl-L-homocysteine + H2O <=> Adenosine + L-Homocysteine (R00192, EC 3.13.2.1). Catalysed by adenosylhomocysteinase: C6570_00475.
(4) L-Serine + L-Homocysteine => L-Cystathionine. Reaction R01290. No gene is listed for this step.

Further reactions:
5-Methyltetrahydrofolate <=> Tetrahydrofolate. 5-Methyltetrahydrofolate + L-Homocysteine <=> Tetrahydrofolate + L-Methionine (R00946, EC 2.1.1.13). Catalysed by 5-methyltetrahydrofolate--homocysteine methyltransferase: C6570_02875, C6570_03920.
Tetrahydrofolate <=> 5,10-Methylenetetrahydrofolate. [Protein]-S8-aminomethyldihydrolipoyllysine + Tetrahydrofolate <=> Dihydrolipoylprotein + 5,10-Methylenetetrahydrofolate + Ammonia (R04125, EC 2.1.2.10). Catalysed by glycine cleavage system T protein (aminomethyltransferase): gcvT (C6570_15710).
5,10-Methylenetetrahydrofolate <=> Dihydrofolate. dUMP + 5,10-Methylenetetrahydrofolate <=> Dihydrofolate + dTMP (R02101, EC 2.1.1.45). Catalysed by thymidylate synthase: C6570_07250.
Dihydrofolate <=> Tetrahydrofolate. Tetrahydrofolate + NAD+ <=> Dihydrofolate + NADH + H+ (R00936, EC 1.5.1.3). Catalysed by dihydrofolate reductase: C6570_07215.
Dihydrofolate <=> Tetrahydrofolate. Tetrahydrofolate + NADP+ <=> Dihydrofolate + NADPH + H+ (R00939, EC 1.5.1.3). Catalysed by dihydrofolate reductase: C6570_07215.
5,10-Methylenetetrahydrofolate => 5-Methyltetrahydrofolate. 5-Methyltetrahydrofolate + NAD+ <=> 5,10-Methylenetetrahydrofolate + NADH + H+ (R07168, EC 1.5.1.54). Catalysed by methylenetetrahydrofolate reductase (NADH): metF (C6570_00465).
5,10-Methenyltetrahydrofolate => Folinic acid. Folinic acid <=> 5,10-Methenyltetrahydrofolate + H2O (R02300, EC 2.1.2.10). Catalysed by glycine cleavage system T protein (aminomethyltransferase): gcvT.
Folinic acid => 5,10-Methenyltetrahydrofolate. ATP + Folinic acid + H+ <=> ADP + Orthophosphate + 5,10-Methenyltetrahydrofolate (R02301, EC 6.3.3.2). Catalysed by 5-formyltetrahydrofolate cyclo-ligase: C6570_03550, C6570_06565.
5,10-Methenyltetrahydrofolate => Tetrahydrofolate. 5'-Phosphoribosylglycinamide + 5,10-Methenyltetrahydrofolate + H2O <=> 5'-Phosphoribosyl-N-formylglycinamide + Tetrahydrofolate (R04326, EC 2.1.2.2). Catalysed by phosphoribosylglycinamide formyltransferase 1: C6570_08415.
10-Formyltetrahydrofolate => Tetrahydrofolate. 10-Formyltetrahydrofolate + H2O <=> Formate + Tetrahydrofolate (R00944, EC 3.5.1.10). Catalysed by formyltetrahydrofolate deformylase: purU (C6570_01790).
10-Formyltetrahydrofolate <=> Tetrahydrofolate. 10-Formyltetrahydrofolate + 5'-Phosphoribosylglycinamide <=> Tetrahydrofolate + 5'-Phosphoribosyl-N-formylglycinamide (R04325, EC 2.1.2.2). Catalysed by phosphoribosylglycinamide formyltransferase 1: C6570_08415.
10-Formyltetrahydrofolate <=> Tetrahydrofolate. 10-Formyltetrahydrofolate + 1-(5'-Phosphoribosyl)-5-amino-4-imidazolecarboxamide <=> Tetrahydrofolate + 1-(5'-Phosphoribosyl)-5-formamido-4-imidazolecarboxamide (R04560, EC 2.1.2.3). Catalysed by phosphoribosylaminoimidazolecarboxamide formyltransferase / IMP cyclohydrolase: purH (C6570_06820).
Folate => Tetrahydrofolate. Tetrahydrofolate + 2 NAD+ <=> Folate + 2 NADH + 2 H+ (R00937, EC 1.5.1.3). Catalysed by dihydrofolate reductase: C6570_07215.
Folate => Tetrahydrofolate. Tetrahydrofolate + 2 NADP+ <=> Folate + 2 NADPH + 2 H+ (R00940, EC 1.5.1.3). Catalysed by dihydrofolate reductase: C6570_07215.
Folate <=> Dihydrofolate. Dihydrofolate + NAD+ <=> Folate + NADH + H+ (R02235, EC 1.5.1.3). Catalysed by dihydrofolate reductase: C6570_07215.
Folate <=> Dihydrofolate. Dihydrofolate + NADP+ <=> Folate + NADPH + H+ (R02236, EC 1.5.1.3). Catalysed by dihydrofolate reductase: C6570_07215.

Other genes on the map:
gcvP (C6570_15720): glycine dehydrogenase (aminomethyl-transferring) [K00281; EC 1.4.4.2]
lpdA (C6570_11205): dihydrolipoyl dehydrogenase [K00382; EC 1.8.1.4]
lpdA (C6570_13520): dihydrolipoyl dehydrogenase [K00382; EC 1.8.1.4]
gcvH (C6570_15715): glycine cleavage system protein H [K02437]

Name of this pathway: One carbon pool by folate - Ottowia oryzae
KEGG pathway otk00670
Class: Metabolism > Metabolism of cofactors and vitamins

Modules complete in this genome:
Glycine cleavage system (M00621)
